acyl-CoA hydrolysis

Organism: Oryza rufipogon
Source: OrufipogonCyc enzyme list, placed on PMN pathways by enzyme name (computationally predicted pathway/genome database)

Reactions in order:
1. a 2,3,4-saturated fatty acyl CoA + H2O => a 2,3,4-saturated fatty acid + coenzyme A + H+ (EC 3.1.2.20; THIOESTER-RXN; location: periplasm (sensu Gram-negative Bacteria), cytosol)
   enzyme: acyl-CoA thioesterase, encoded by ORUFI09G17850, ORUFI02G19510, ORUFI04G14490, ORUFI01G08970, ORUFI04G22950, ORUFI04G32570, ORUFI07G13630, ORUFI07G13700, ORUFI01G42860

Genes (9): ORUFI09G17850, ORUFI02G19510, ORUFI04G14490, ORUFI01G08970, ORUFI04G22950, ORUFI04G32570, ORUFI07G13630, ORUFI07G13700, ORUFI01G42860

Identifier: PWY-5148
Synonyms: acyl-CoA thioesterase pathway
Pathway class: Fatty Acid and Lipid Biosynthesis
Evidence in the reference record: experimental

Summary (from the reference record of this pathway):
Acyl-CoA thioesterase hydrolyzes fatty acyl-CoAs to free fatty acids. In eukaryotes, the enzyme activity has been detected in the cytosol, ER, mitochondrion and peroxisome. In prokaryotes, the enzymes activity is localized in the periplasm and cytosol. The physiological roles of acyl-CoA thioesterase remain unclear. Works in animal and yeast shed some preliminary clue about the involvement of the enzyme in fatty acid oxidation. ACH2 is the first cloned plant acyl-CoA thioesterase[PMID 14660652]. The gene is highly expressed in mature tissues rather than in germinating seedlings where fatty acid beta-oxidation predominantly occurs. It indicates the role of ACH2 is not linked to fatty acid oxidation.
